A KEGG organism pathway
Organism: Thalassospira sp. GO-4 (Prokaryotes > Bacteria > Alphaproteobacteria > Thalassospira)
The steps and any description are KEGG's general ones. This genome's genes are matched to them by orthology.

[Reactions]
* 3-[(3aS,4S,5R,7aS)-5-Hydroxy-7a-methyl-1-oxooctahydro-1H-inden-4-yl]-3-oxopropanoyl-CoA => Acetyl-CoA + (3aS,4S,5R,7aS)-5-Hydroxy-7a-methyl-1-oxooctahydro-1H-indene-4-carboxyl-CoA. 3-[(3aS,4S,5R,7aS)-5-Hydroxy-7a-methyl-1-oxooctahydro-1H-inden-4-yl]-3-oxopropanoyl-CoA + CoA <=> (3aS,4S,5R,7aS)-5-Hydroxy-7a-methyl-1-oxooctahydro-1H-indene-4-carboxyl-CoA + Acetyl-CoA (R13479, EC 2.3.1.16). Catalysed by acetyl-CoA acyltransferase: M9H61_14920.
* 9-Carboxy-6-methyl-3,7-dioxononanoyl-CoA => Acetyl-CoA + 7-Carboxy-4-methyl-5-oxoheptanoyl-CoA. 9-Carboxy-6-methyl-3,7-dioxononanoyl-CoA + CoA <=> 7-Carboxy-4-methyl-5-oxoheptanoyl-CoA + Acetyl-CoA (R13483, EC 2.3.1.16). Catalysed by acetyl-CoA acyltransferase: M9H61_14920.
* 3,24-Dioxocholest-4-en-26-oyl-CoA => Propanoyl-CoA + 3-Oxochol-4-en-24-oyl-CoA. 3,24-Dioxocholest-4-en-26-oyl-CoA + CoA <=> 3-Oxochol-4-en-24-oyl-CoA + Propanoyl-CoA (R13467, EC 2.3.1.16). Catalysed by acetyl-CoA acyltransferase: M9H61_14920.
* 3,22-Dioxochol-4-en-24-oyl-CoA => Acetyl-CoA + 3-Oxopregnene-20-carboxyl-CoA. 3,22-Dioxochol-4-en-24-oyl-CoA + CoA <=> 3-Oxopregnene-20-carboxyl-CoA + Acetyl-CoA (R13471, EC 2.3.1.16). Catalysed by acetyl-CoA acyltransferase: M9H61_14920.

This pathway is Steroid degradation - Thalassospira sp. GO-4.
KEGG pathway thgo00984
Class: Metabolism > Xenobiotics biodegradation and metabolism
